Protoheme biosynthesis in Jezberella montanilacus

Class: Porphyrin-containing compound metabolism. Proteins placed by automatic annotation (unreviewed entries).

Sub-pathway: protoheme from protoporphyrin-IX
Step 1 of 1: protoporphyrin ferrochelatase (EC 4.98.1.1); coproporphyrin ferrochelatase (EC 4.99.1.9). Genes: hemH (BCM14_3064, A0A2T0XB59)
  heme b + 2 H(+) = protoporphyrin IX + Fe(2+) [RHEA:22584]
  Fe-coproporphyrin III + 2 H(+) = coproporphyrin III + Fe(2+) [RHEA:49572]

Not placed at a step:
Other members. Genes: BCM14_0669 (A0A2T0XJW2)
